N(7)-methylguanine-tRNA biosynthesis in Aequoribacter fuscus

Class: tRNA modification. Proteins placed by automatic annotation (unreviewed entries).

Member: tRNA (guanine(46)-N(7))-methyltransferase (EC 2.1.1.33). Genes: trmB (IMCC3088_2183, F3L3J1)
  guanosine(46) in tRNA + S-adenosyl-L-methionine = N(7)-methylguanosine(46) in tRNA + S-adenosyl-L-homocysteine [RHEA:42708]
